Organism: Microthyrium microscopicum. Proteins placed by automatic annotation (unreviewed entries).

Other members. Genes: BT63DRAFT_407161 (A0A6A6TWB1), BT63DRAFT_430250 (A0A6A6TXX7), BT63DRAFT_448459 (A0A6A6U0T0), BT63DRAFT_429180 (A0A6A6U2A0), BT63DRAFT_427444 (A0A6A6U434), BT63DRAFT_458788 (A0A6A6U4C5), BT63DRAFT_374163 (A0A6A6UB26), BT63DRAFT_425155 (A0A6A6UDA9), BT63DRAFT_439387 (A0A6A6UHG4), BT63DRAFT_452070 (A0A6A6UIP2), BT63DRAFT_369723 (A0A6A6UJ71), BT63DRAFT_164344 (A0A6A6UN46), BT63DRAFT_451406 (A0A6A6UPI8), BT63DRAFT_410684 (A0A6A6UQP9), BT63DRAFT_419623 (A0A6A6URE4), BT63DRAFT_420109 (A0A6A6UTU1), BT63DRAFT_23167 (A0A6A6UTY9), BT63DRAFT_395620 (A0A6A6UU88)

Pathway: glycosylphosphatidylinositol-anchor biosynthesis (glycolipid biosynthesis) in Microthyrium microscopicum.
